ZNF547: predicted functional interactions
Reactome functional interaction network. Organism: Homo sapiens.

- ZNF547 has a predicted functional interaction (classifier score) with SALL3 (0.89), SCRT1 (0.91), VEZF1 (0.89), ZBTB22 (0.89), ZFP82 (0.89), ZFY (0.89), ZIM3 (0.89), ZNF100 (0.89), ZNF101 (0.89), ZNF132 (0.89), ZNF14 (0.88), ZNF142 (0.91), ZNF154 (0.89), ZNF157 (0.89), ZNF169 (0.89), ZNF17 (0.90), ZNF182 (0.89), ZNF208 (0.89), ZNF213 (0.89), ZNF214 (0.89), ZNF221 (0.89), ZNF223 (0.89), ZNF225 (0.90), ZNF229 (0.89), ZNF233 (0.88), ZNF250 (0.97), ZNF251 (0.89), ZNF28 (0.89), ZNF322 (0.89), ZNF347 (0.88), ZNF354C (0.89), ZNF382 (0.89), ZNF383 (0.90), ZNF396 (0.89), ZNF416 (0.90), ZNF417 (0.96), ZNF419 (0.90), ZNF432 (0.88), ZNF433 (0.91), ZNF44 (0.89), ZNF440 (0.89), ZNF441 (0.89), ZNF442 (0.89), ZNF443 (0.89), ZNF454 (0.89), ZNF460 (0.89), ZNF461 (0.89), ZNF485 (0.89), ZNF486 (0.89), ZNF491 (0.89), ZNF497 (0.89), ZNF502 (0.89), ZNF510 (0.89), ZNF514 (0.89), ZNF517 (0.89), ZNF524 (0.89), ZNF528 (0.89), ZNF534 (0.89), ZNF548 (0.89), ZNF549 (0.89), ZNF552 (0.89), ZNF554 (0.89), ZNF555 (0.89), ZNF561 (0.89), ZNF563 (0.89), ZNF564 (0.89), ZNF568 (0.89), ZNF57 (0.91), ZNF571 (0.88), ZNF575 (0.88), ZNF577 (0.88), ZNF584 (0.89), ZNF585A (0.88), ZNF587 (0.96), ZNF597 (0.89), ZNF599 (0.89), ZNF611 (0.89), ZNF614 (0.89), ZNF615 (0.89), ZNF621 (0.89), ZNF625 (0.89), ZNF627 (0.89), ZNF629 (0.89), ZNF630 (0.89), ZNF646 (0.89), ZNF649 (0.89), ZNF653 (0.89), ZNF658 (0.89), ZNF670 (0.89), ZNF681 (0.89), ZNF682 (0.89), ZNF683 (0.89), ZNF684 (0.89), ZNF687 (0.89), ZNF688 (0.89), ZNF696 (0.89), ZNF7 (0.89), ZNF700 (0.89), ZNF701 (0.89), ZNF708 (0.89), ZNF709 (0.88), ZNF713 (0.89), ZNF718 (0.89), ZNF726 (0.89), ZNF75A (0.90), ZNF764 (0.89), ZNF766 (0.88), ZNF773 (0.90), ZNF778 (0.89), ZNF791 (0.91), ZNF799 (0.89), ZNF80 (0.89), ZNF800 (0.89), ZNF808 (0.89), ZNF81 (0.89), ZNF823 (0.89), ZNF844 (0.89), ZNF878 (0.89), ZSCAN25 (0.89), ZSCAN4 (0.89).